MapMan bin: Enzyme classification > EC_6 ligases > EC_6.2 ligase forming carbon-sulfur bond
Species: Salvia bowleyana
Database: MapMan bin assignment (PLAZA 5.0)
Identifier: 50.6.2
Parent bin: Enzyme classification > EC_6 ligases

Genes assigned to this bin (4):
SalBow6G5646 SalBow3G1940 SalBow3G1438 SalBow1G4222
